Sphingolipid metabolism in Thelazia callipaeda

Class: Lipid metabolism. Proteins placed by automatic annotation (unreviewed entries).

Member. Genes: TCLT_LOCUS5321 (A0A158RBR1)
  N-(9Z-octadecenoyl)-sphing-4-enine + UDP-alpha-D-xylose = beta-D-xylosyl-(1<->1')-N-(9Z-octadecenoyl)-sphing-4-enine + UDP + H(+) [RHEA:70247]
  UDP-alpha-D-xylose + an N-acylsphing-4-enine = a beta-D-xylosyl-(1<->1')-N-acylsphing-4-enine + UDP + H(+) [RHEA:70243]
Other members. Genes: TCLT_LOCUS1840 (A0A0N5CNR9)
